MapMan bin: Amino acid metabolism > biosynthesis > pyruvate family > pyruvate-derived amino acids > dihydroxy-acid dehydratase
Species: Lupinus albus
Database: MapMan bin assignment (PLAZA 5.0)
Identifier: 4.1.3.2.3
Parent bin: Amino acid metabolism > biosynthesis > pyruvate family > pyruvate-derived amino acids

Genes assigned to this bin (1):
- Lalb_Chr18g0056121
